Organism: Mus musculus (translated from human by orthology)
Evidence: text mining, prediction, high-throughput screens or automatic expansion of pathway diagrams; not curated as such by hand

Text-mined or predicted regulation:
1. Ar (Androgen receptor) represses transcription of [this gene product] [ExTRI, TFactS, DoRothEA confidence D; PMID 17624924]
2. Transcription factors without a cited paper, each regulates transcription of [this gene product]: Ctcf, Egr1, Foxa1, Mitf, Tfap2c [PAZAR, DoRothEA confidence D]

Target: Chrm1
Identifier: P12657
Protein name: Muscarinic acetylcholine receptor M1